Organism: Pyricularia oryzae 70-15. Proteins placed by automatic annotation (unreviewed entries).

Member: deoxyhypusine monooxygenase (EC 1.14.99.29). Genes: LIA1 (MGG_01725, G4MV93)
  [eIF5A protein]-deoxyhypusine + AH2 + O2 = [eIF5A protein]-hypusine + A + H2O [RHEA:14101]

Pathway: eIF5A hypusination (protein modification) in Pyricularia oryzae 70-15.
